A KEGG organism pathway
Organism: Caulobacter flavus (Prokaryotes > Bacteria > Alphaproteobacteria > Caulobacter)
Genes are placed on KEGG's reference pathway by orthology. The organism may not use every step.

## Reaction sequence 1
Step 1: Pyruvate => (S)-2-Acetolactate. (S)-2-Acetolactate + CO2 <=> 2 Pyruvate (R00226, EC 2.2.1.6). Catalysed by acetolactate synthase I/II/III large subunit: C1707_02980, C1707_14035; acetolactate synthase I/III small subunit: C1707_14030.
Step 2: (S)-2-Acetolactate <=> 3-Hydroxy-3-methyl-2-oxobutanoic acid (R05071, EC 1.1.1.86). Catalysed by ketol-acid reductoisomerase: C1707_23845.
Step 3: 3-Hydroxy-3-methyl-2-oxobutanoic acid <=> (R)-2,3-Dihydroxy-3-methylbutanoate. (R)-2,3-Dihydroxy-3-methylbutanoate + NADP+ <=> 3-Hydroxy-3-methyl-2-oxobutanoic acid + NADPH + H+ (R04440, EC 1.1.1.86). Catalysed by ketol-acid reductoisomerase: C1707_23845.
  Alternative to steps 2-3: (S)-2-Acetolactate => (R)-2,3-Dihydroxy-3-methylbutanoate. (R)-2,3-Dihydroxy-3-methylbutanoate + NADP+ <=> (S)-2-Acetolactate + NADPH + H+ (R04439, EC 1.1.1.86). Catalysed by ketol-acid reductoisomerase: C1707_23845.
Step 4: (R)-2,3-Dihydroxy-3-methylbutanoate => 3-Methyl-2-oxobutanoic acid. (R)-2,3-Dihydroxy-3-methylbutanoate <=> 3-Methyl-2-oxobutanoic acid + H2O (R04441, EC 4.2.1.9). Catalysed by dihydroxy-acid dehydratase: C1707_21885.
Step 5: 3-Methyl-2-oxobutanoic acid => L-Valine. L-Valine + 2-Oxoglutarate <=> 3-Methyl-2-oxobutanoic acid + L-Glutamate (R01214, EC 2.6.1.42). Catalysed by branched-chain amino acid aminotransferase: C1707_02560, C1707_07805.
Step 6: New starting compound: 2-Oxobutanoate => (S)-2-Aceto-2-hydroxybutanoate. Pyruvate + 2-Oxobutanoate <=> (S)-2-Aceto-2-hydroxybutanoate + CO2 (R08648, EC 2.2.1.6). Catalysed by acetolactate synthase I/II/III large subunit: C1707_02980, C1707_14035; acetolactate synthase I/III small subunit: C1707_14030.
Step 7: (S)-2-Aceto-2-hydroxybutanoate <=> (R)-3-Hydroxy-3-methyl-2-oxopentanoate (R05069, EC 1.1.1.86). Catalysed by ketol-acid reductoisomerase: C1707_23845.
Step 8: (R)-3-Hydroxy-3-methyl-2-oxopentanoate <=> (R)-2,3-Dihydroxy-3-methylpentanoate. (R)-2,3-Dihydroxy-3-methylpentanoate + NADP+ <=> (R)-3-Hydroxy-3-methyl-2-oxopentanoate + NADPH + H+ (R05068, EC 1.1.1.86). Catalysed by ketol-acid reductoisomerase: C1707_23845.
Step 9: (R)-2,3-Dihydroxy-3-methylpentanoate => (S)-3-Methyl-2-oxopentanoic acid. (R)-2,3-Dihydroxy-3-methylpentanoate <=> (S)-3-Methyl-2-oxopentanoic acid + H2O (R05070, EC 4.2.1.9). Catalysed by dihydroxy-acid dehydratase: C1707_21885.
Step 10: (S)-3-Methyl-2-oxopentanoic acid => L-Isoleucine. L-Isoleucine + 2-Oxoglutarate <=> (S)-3-Methyl-2-oxopentanoic acid + L-Glutamate (R02199, EC 2.6.1.42). Catalysed by branched-chain amino acid aminotransferase: C1707_02560, C1707_07805.

## Reaction sequence 2
Step 1: 3-Methyl-2-oxobutanoic acid + Acetyl-CoA => alpha-Isopropylmalate. alpha-Isopropylmalate + CoA <=> Acetyl-CoA + 3-Methyl-2-oxobutanoic acid + H2O (R01213, EC 2.3.3.13). Catalysed by 2-isopropylmalate synthase: C1707_23655.
Step 2: alpha-Isopropylmalate <=> (2R,3S)-3-Isopropylmalate. alpha-Isopropylmalate <=> 2-Isopropylmaleate + H2O (R03968, EC 4.2.1.33). Catalysed by 3-isopropylmalate/(R)-2-methylmalate dehydratase large subunit: leuC (C1707_09250), C1707_19840; 3-isopropylmalate/(R)-2-methylmalate dehydratase small subunit: leuD (C1707_09255), C1707_19845. Then: (2R,3S)-3-Isopropylmalate <=> 2-Isopropylmaleate + H2O (R04001, EC 4.2.1.33). Catalysed by 3-isopropylmalate/(R)-2-methylmalate dehydratase large subunit: leuC, C1707_19840; 3-isopropylmalate/(R)-2-methylmalate dehydratase small subunit: leuD, C1707_19845.
Step 3: (2R,3S)-3-Isopropylmalate => 4-Methyl-2-oxopentanoate. (2R,3S)-3-Isopropylmalate + NAD+ <=> (2S)-2-Isopropyl-3-oxosuccinate + NADH + H+ (R04426, EC 1.1.1.85). Catalysed by 3-isopropylmalate dehydrogenase: leuB (C1707_09265). Then: 4-Methyl-2-oxopentanoate + CO2 <=> (2S)-2-Isopropyl-3-oxosuccinate (R01652). Non-enzymatic.

## Reaction sequence 3 (genes listed for only part of it)
Step 1: Pyruvate => (R)-2-Methylmalate. Reaction R07399. No gene is listed for this step.
Step 2: (R)-2-Methylmalate => 2-Methylmaleate. (R)-2-Methylmalate <=> 2-Methylmaleate + H2O (R03896, EC 4.2.1.35). Catalysed by 3-isopropylmalate/(R)-2-methylmalate dehydratase large subunit: leuC, C1707_19840; 3-isopropylmalate/(R)-2-methylmalate dehydratase small subunit: leuD, C1707_19845.
Step 3: 2-Methylmaleate => D-erythro-3-Methylmalate. 2-Methylmaleate + H2O <=> D-erythro-3-Methylmalate (R03898, EC 4.2.1.35). Catalysed by 3-isopropylmalate/(R)-2-methylmalate dehydratase large subunit: leuC, C1707_19840; 3-isopropylmalate/(R)-2-methylmalate dehydratase small subunit: leuD, C1707_19845.
Step 4: D-erythro-3-Methylmalate => 2-Oxobutanoate. 2-Oxobutanoate + CO2 + NADH + H+ <=> D-erythro-3-Methylmalate + NAD+ (R00994, EC 1.1.1.85). Catalysed by 3-isopropylmalate dehydrogenase: leuB.

## Further reactions
  L-Threonine => 2-Oxobutanoate. L-Threonine <=> 2-Oxobutanoate + Ammonia (R00996, EC 4.3.1.19). Catalysed by threonine dehydratase: C1707_02765, C1707_06580.
  3-Methyl-2-oxobutanoic acid => L-Valine. L-Valine + H2O + NAD+ <=> 3-Methyl-2-oxobutanoic acid + Ammonia + NADH + H+ (R01434, EC 1.4.1.9). Catalysed by leucine dehydrogenase: C1707_13470.
  (S)-3-Methyl-2-oxopentanoic acid => L-Isoleucine. L-Isoleucine + NAD+ + H2O <=> (S)-3-Methyl-2-oxopentanoic acid + Ammonia + NADH + H+ (R02196, EC 1.4.1.9). Catalysed by leucine dehydrogenase: C1707_13470.
  L-Leucine <=> 4-Methyl-2-oxopentanoate. L-Leucine + H2O + NAD+ <=> 4-Methyl-2-oxopentanoate + Ammonia + NADH + H+ (R01088, EC 1.4.1.9). Catalysed by leucine dehydrogenase: C1707_13470.
  L-Leucine <=> 4-Methyl-2-oxopentanoate. L-Leucine + 2-Oxoglutarate <=> 4-Methyl-2-oxopentanoate + L-Glutamate (R01090, EC 2.6.1.42). Catalysed by branched-chain amino acid aminotransferase: C1707_02560, C1707_07805.

## Compounds on the reference map, across all species
Pyruvate; Acetyl-CoA; 2-Oxobutanoate; L-Leucine; 3-Methyl-2-oxobutanoic acid; L-Valine; L-Threonine; 4-Methyl-2-oxopentanoate; L-Isoleucine; (S)-3-Methyl-2-oxopentanoic acid; 2-Methylmaleate; alpha-Isopropylmalate; (R)-2-Methylmalate; 2-Isopropylmaleate; 3-Hydroxy-3-methyl-2-oxobutanoic acid; (2S)-2-Isopropyl-3-oxosuccinate; (R)-2,3-Dihydroxy-3-methylbutanoate; (2R,3S)-3-Isopropylmalate; (S)-2-Aceto-2-hydroxybutanoate; (R)-2,3-Dihydroxy-3-methylpentanoate; (S)-2-Acetolactate; D-erythro-3-Methylmalate; (R)-3-Hydroxy-3-methyl-2-oxopentanoate

Name of this pathway: Valine, leucine and isoleucine biosynthesis - Caulobacter flavus
KEGG pathway cfh00290
Class: Metabolism > Amino acid metabolism

## Modules complete in this genome
  Valine/isoleucine biosynthesis, pyruvate => valine / 2-oxobutanoate => isoleucine (M00019)
  Isoleucine biosynthesis, threonine => 2-oxobutanoate => isoleucine (M00570)
  Leucine biosynthesis, 2-oxoisovalerate => 2-oxoisocaproate (M00432)

## Related pathways
  Glycine, serine and threonine metabolism; Valine, leucine and isoleucine degradation; Pyruvate metabolism
